A KEGG organism pathway
Organism: Prunus avium (sweet cherry) (Eukaryotes > Plants > Eudicots > Rose family)
Derived from the reference map by orthology, which does not show that the pathway is active here.

Reaction sequence 1 (genes listed for only part of it):
1. (S)-2,3-Epoxysqualene <=> Cycloartenol (R03200, EC 5.4.99.8). Catalysed by cycloartenol synthase: CAS1 (110750884), 110761668, 110766192.
2. Cycloartenol => 24-Methylidenecycloartanol. Cycloartenol + S-Adenosyl-L-methionine <=> 24-Methylidenecycloartanol + S-Adenosyl-L-homocysteine (R07481, EC 2.1.1.41). Catalysed by sterol 24-C-methyltransferase: SMT1 (110765835).
3. 24-Methylidenecycloartanol => 3beta-Hydroxy-4beta,14alpha-dimethyl-9beta,19-cyclo-5alpha-ergost-24(24(1))-en-4alpha-carboxylate. 24-Methylidenecycloartanol + 6 Ferrocytochrome b5 + 3 Oxygen + 6 H+ <=> 3beta-Hydroxy-4beta,14alpha-dimethyl-9beta,19-cyclo-5alpha-ergost-24(24(1))-en-4alpha-carboxylate + 6 Ferricytochrome b5 + 4 H2O (R12377, EC 1.14.18.10). Catalysed by plant 4,4-dimethylsterol C-4alpha-methyl-monooxygenase: 110753700, 110773748.
4. 3beta-Hydroxy-4beta,14alpha-dimethyl-9beta,19-cyclo-5alpha-ergost-24(24(1))-en-4alpha-carboxylate => Cycloeucalenone. 3beta-Hydroxy-4beta,14alpha-dimethyl-9beta,19-cyclo-5alpha-ergost-24(24(1))-en-4alpha-carboxylate + NAD+ <=> Cycloeucalenone + NADH + CO2 + H+ (R12371, EC 1.1.1.418). Catalysed by plant 3beta-hydroxysteroid-4alpha-carboxylate 3-dehydrogenase: 110749482, 110773108.
5. Cycloeucalenone => Cycloeucalenol. Reaction R12399. No gene is listed for this step.
6. Cycloeucalenol <=> Obtusifoliol (R03775, EC 5.5.1.9). Catalysed by cycloeucalenol cycloisomerase: CPI1 (110762938).
7. Obtusifoliol => 4alpha-Methyl-5alpha-ergosta-8,14,24(28)-trien-3beta-ol. Obtusifoliol + 3 [Reduced NADPH---hemoprotein reductase] + 3 Oxygen <=> 4alpha-Methyl-5alpha-ergosta-8,14,24(28)-trien-3beta-ol + Formate + 3 [Oxidized NADPH---hemoprotein reductase] + 4 H2O (R05731, EC 1.14.14.154). Catalysed by sterol 14alpha-demethylase: CYP51G1 (110768705).
8. 4alpha-Methyl-5alpha-ergosta-8,14,24(28)-trien-3beta-ol => 4alpha-Methylfecosterol. 4alpha-Methyl-5alpha-ergosta-8,14,24(28)-trien-3beta-ol + NADPH + H+ <=> 4alpha-Methylfecosterol + NADP+ (R07483, EC 1.3.1.70). Catalysed by Delta14-sterol reductase: 110753540, 110756336.
9. 4alpha-Methylfecosterol <=> 24-Methylenelophenol (R07484, EC 5.3.3.5). Catalysed by cholestenol Delta-isomerase: 110748050, HYD1 (110766031).
10. 24-Methylenelophenol => 24-Ethylidenelophenol. S-Adenosyl-L-methionine + 24-Methylenelophenol <=> S-Adenosyl-L-homocysteine + 24-Ethylidenelophenol (R05776, EC 2.1.1.143). Catalysed by 24-methylenesterol C-methyltransferase: SMT3 (110768162).
11. 24-Ethylidenelophenol => 4alpha-Carboxy-stigmasta-7,24(24(1))-dien-3beta-ol. 24-Ethylidenelophenol + 6 Ferrocytochrome b5 + 3 Oxygen + 6 H+ <=> 4alpha-Carboxy-stigmasta-7,24(24(1))-dien-3beta-ol + 6 Ferricytochrome b5 + 4 H2O (R12379, EC 1.14.18.11). Catalysed by plant 4alpha-monomethylsterol monooxygenase: 110773473.
12. 4alpha-Carboxy-stigmasta-7,24(24(1))-dien-3beta-ol => Avenastenone. 4alpha-Carboxy-stigmasta-7,24(24(1))-dien-3beta-ol + NAD+ <=> Avenastenone + NADH + CO2 + H+ (R12376, EC 1.1.1.418). Catalysed by plant 3beta-hydroxysteroid-4alpha-carboxylate 3-dehydrogenase: 110749482, 110773108.
13. Avenastenone => Delta7-Avenasterol. Reaction R12401. No gene is listed for this step.
14. Delta7-Avenasterol => 5-Dehydroavenasterol. Delta7-Avenasterol + 2 Ferrocytochrome b5 + Oxygen + 2 H+ <=> 5-Dehydroavenasterol + 2 Ferricytochrome b5 + 2 H2O (R07486, EC 1.14.19.20). Catalysed by Delta7-sterol 5-desaturase: 110763174.
15. 5-Dehydroavenasterol <=> Isofucosterol (R07487, EC 1.3.1.21). Catalysed by 7-dehydrocholesterol reductase: DWF5 (110749995).
16. Isofucosterol => beta-Sitosterol. Isofucosterol + NADPH + H+ <=> beta-Sitosterol + NADP+ (R07488, EC 1.3.1.-). Catalysed by Delta24-sterol reductase: DWF1 (110754644).
17. From the product of step 9: 24-Methylenelophenol => 3beta-Hydroxyergosta-7,24(24(1))-dien-4alpha-carboxylate. 24-Methylenelophenol + 6 Ferrocytochrome b5 + 3 Oxygen + 6 H+ <=> 3beta-Hydroxyergosta-7,24(24(1))-dien-4alpha-carboxylate + 6 Ferricytochrome b5 + 4 H2O (R12378, EC 1.14.18.11). Catalysed by plant 4alpha-monomethylsterol monooxygenase: 110773473.
18. 3beta-Hydroxyergosta-7,24(24(1))-dien-4alpha-carboxylate => Episterone. 3beta-Hydroxyergosta-7,24(24(1))-dien-4alpha-carboxylate + NAD+ <=> Episterone + NADH + CO2 + H+ (R12375, EC 1.1.1.418). Catalysed by plant 3beta-hydroxysteroid-4alpha-carboxylate 3-dehydrogenase: 110749482, 110773108.
19. Episterone => Episterol. Reaction R12400. No gene is listed for this step.
20. Episterol => 5-Dehydroepisterol. Episterol + 2 Ferrocytochrome b5 + Oxygen + 2 H+ <=> 5-Dehydroepisterol + 2 Ferricytochrome b5 + 2 H2O (R07491, EC 1.14.19.20). Catalysed by Delta7-sterol 5-desaturase: 110763174.
21. 5-Dehydroepisterol <=> 24-Methylenecholesterol (R07492, EC 1.3.1.21). Catalysed by 7-dehydrocholesterol reductase: DWF5.
22. 24-Methylenecholesterol => Campesterol. 24-Methylenecholesterol + NADPH + H+ <=> Campesterol + NADP+ (R07493, EC 1.3.1.-). Catalysed by Delta24-sterol reductase: DWF1.

Reaction sequence 2 (genes listed for only part of it):
1. trans,trans-Farnesyl diphosphate => Presqualene diphosphate. 2 trans,trans-Farnesyl diphosphate <=> Diphosphate + Presqualene diphosphate (R00702, EC 2.5.1.21). Catalysed by farnesyl-diphosphate farnesyltransferase: 110768502.
2. Presqualene diphosphate => Squalene. Presqualene diphosphate + NADPH + H+ <=> Diphosphate + Squalene + NADP+ (R02872, EC 2.5.1.21). Catalysed by farnesyl-diphosphate farnesyltransferase: 110768502.
3. Squalene => (S)-2,3-Epoxysqualene. Squalene + Oxygen + [Reduced NADPH---hemoprotein reductase] <=> (S)-2,3-Epoxysqualene + [Oxidized NADPH---hemoprotein reductase] + H2O (R02874, EC 1.14.14.17). Catalysed by squalene monooxygenase: 110745624, 110747303, 110757217, 110757254.
4. (S)-2,3-Epoxysqualene => Lanosterol. Reaction R03199. No gene is listed for this step.
5. Lanosterol => 4,4-Dimethyl-5alpha-cholesta-8,14,24-trien-3beta-ol. Lanosterol + 3 [Reduced NADPH---hemoprotein reductase] + 3 Oxygen <=> 4,4-Dimethyl-5alpha-cholesta-8,14,24-trien-3beta-ol + Formate + 3 [Oxidized NADPH---hemoprotein reductase] + 4 H2O (R05640, EC 1.14.14.154). Catalysed by sterol 14alpha-demethylase: CYP51G1.
6. 4,4-Dimethyl-5alpha-cholesta-8,14,24-trien-3beta-ol => 14-Demethyllanosterol. 14-Demethyllanosterol + NADP+ <=> 4,4-Dimethyl-5alpha-cholesta-8,14,24-trien-3beta-ol + NADPH + H+ (R05639, EC 1.3.1.70). Catalysed by Delta14-sterol reductase: 110753540, 110756336.
7. 14-Demethyllanosterol => 4alpha-Methylzymosterol-4-carboxylate. Reaction R07509. No gene is listed for this step.
8. 4alpha-Methylzymosterol-4-carboxylate => 3-Keto-4-methylzymosterol. Reaction R07494. No gene is listed for this step.
9. 3-Keto-4-methylzymosterol => 4alpha-Methylzymosterol. Reaction R07495. No gene is listed for this step.
10. 4alpha-Methylzymosterol => 4alpha-Carboxy-5alpha-cholesta-8,24-dien-3beta-ol. Reaction R12403. No gene is listed for this step.
11. 4alpha-Carboxy-5alpha-cholesta-8,24-dien-3beta-ol => Zymosterone. Reaction R12404. No gene is listed for this step.
12. Zymosterone => Zymosterol. Reaction R12405. No gene is listed for this step.
13. Zymosterol <=> 5alpha-Cholest-8-en-3beta-ol. Zymosterol + NADPH + H+ <=> 5alpha-Cholest-8-en-3beta-ol + NADP+ (R07498, EC 1.3.1.72). Catalysed by Delta24-sterol reductase: DWF1.
14. 5alpha-Cholest-8-en-3beta-ol => Lathosterol. Lathosterol <=> 5alpha-Cholest-8-en-3beta-ol (R03353, EC 5.3.3.5). Catalysed by cholestenol Delta-isomerase: 110748050, HYD1.
15. Lathosterol => 7-Dehydrocholesterol. Lathosterol + 2 Ferrocytochrome b5 + Oxygen + 2 H+ <=> 7-Dehydrocholesterol + 2 Ferricytochrome b5 + 2 H2O (R07215, EC 1.14.19.20). Catalysed by Delta7-sterol 5-desaturase: 110763174.
16. 7-Dehydrocholesterol => Cholesterol. Cholesterol + NAD+ <=> 7-Dehydrocholesterol + NADH + H+ (R01451, EC 1.3.1.21). Catalysed by 7-dehydrocholesterol reductase: DWF5. Alternatively: Cholesterol + NADP+ <=> 7-Dehydrocholesterol + NADPH + H+ (R01456, EC 1.3.1.21). Catalysed by 7-dehydrocholesterol reductase: DWF5.

Further reactions:
- Zymosterol => Fecosterol. S-Adenosyl-L-methionine + Zymosterol <=> S-Adenosyl-L-homocysteine + Fecosterol (R04427, EC 2.1.1.41). Catalysed by sterol 24-C-methyltransferase: SMT1.
- beta-Sitosterol => Stigmasterol. beta-Sitosterol + NADPH + H+ + Oxygen <=> Stigmasterol + NADP+ + 2 H2O (R07489, EC 1.14.19.41). Catalysed by sterol 22-desaturase: 110749808, 110773983.
- Episterol => 5,7,24(28)-Ergostatrienol. Episterol + 2 Ferrocytochrome b5 + Oxygen + 2 H+ <=> 5,7,24(28)-Ergostatrienol + 2 Ferricytochrome b5 + 2 H2O (R07505). Catalysed by Delta7-sterol 5-desaturase: 110763174.
- 24-Methylenecholesterol => 24-epi-Campesterol. 24-Methylenecholesterol + NADPH + H+ <=> 24-epi-Campesterol + NADP+ (R11096, EC 1.3.1.-). Catalysed by Delta24-sterol reductase: DWF1.
- 24-epi-Campesterol => Brassicasterol. 24-epi-Campesterol + NADPH + H+ + Oxygen <=> Brassicasterol + NADP+ + 2 H2O (R11097, EC 1.14.19.41). Catalysed by sterol 22-desaturase: 110749808, 110773983.
- Lanosterol <=> 24,25-Dihydrolanosterol. Lanosterol + NADPH + H+ <=> 24,25-Dihydrolanosterol + NADP+ (R03689, EC 1.3.1.72). Catalysed by Delta24-sterol reductase: DWF1.
- Lanosterol => 4,4-Dimethyl-5alpha-cholesta-8,14,24-trien-3beta-ol. Lanosterol + 6 Reduced ferredoxin + 6 H+ + 3 Oxygen <=> 4,4-Dimethyl-5alpha-cholesta-8,14,24-trien-3beta-ol + Formate + 6 Oxidized ferredoxin + 4 H2O (R12323, EC 1.14.15.36). Catalysed by sterol 14alpha-demethylase: CYP51G1.
- 14-Demethyllanosterol <=> 4,4-Dimethyl-5alpha-cholesta-8-en-3beta-ol. 14-Demethyllanosterol + NADPH + H+ <=> 4,4-Dimethyl-5alpha-cholesta-8-en-3beta-ol + NADP+ (R07499, EC 1.3.1.72). Catalysed by Delta24-sterol reductase: DWF1.
- Zymosterol <=> 5alpha-Cholesta-7,24-dien-3beta-ol (R04804, EC 5.3.3.5). Catalysed by cholestenol Delta-isomerase: 110748050, HYD1.
- 7-Dehydrodesmosterol <=> 7-Dehydrocholesterol. 7-Dehydrodesmosterol + NADPH + H+ <=> 7-Dehydrocholesterol + NADP+ (R07507, EC 1.3.1.72). Catalysed by Delta24-sterol reductase: DWF1.
- Lathosterol <=> 5alpha-Cholesta-7,24-dien-3beta-ol. Lathosterol + NADP+ <=> 5alpha-Cholesta-7,24-dien-3beta-ol + NADPH + H+ (R05703, EC 1.3.1.72). Catalysed by Delta24-sterol reductase: DWF1.
- Cholesterol <=> Desmosterol. Cholesterol + NADP+ <=> Desmosterol + H+ + NADPH (R01457, EC 1.3.1.72). Catalysed by Delta24-sterol reductase: DWF1.
- Cholesterol ester => Cholesterol. Cholesterol ester + H2O <=> Cholesterol + Fatty acid (R01462, EC 3.1.1.13). Catalysed by lysosomal acid lipase/cholesteryl ester hydrolase: 110745342, 110745350, 110745357, 110745358, 110758507; TAG lipase / steryl ester hydrolase / phospholipase A2 / LPA acyltransferase: SDP1 (110770245).

This pathway is Steroid biosynthesis - Prunus avium (sweet cherry).
KEGG pathway pavi00100
Class: Metabolism > Lipid metabolism

Modules complete in this genome:
- Phytosterol biosynthesis, squalene 2,3-epoxide => campesterol/sitosterol (M00917)
